Target: A6KSE6
Organism: Rattus norvegicus (translated from human by orthology)
Evidence: text mining, prediction, high-throughput screens or automatic expansion of pathway diagrams; not curated as such by hand
Identifier: A6KSE6

Text-mined or predicted regulation:
Transcription factors without a cited paper, each regulates transcription of A6KSE6: A0A8I5ZMQ8, E2f4, Egr1, Ets1, Fos, Foxa1, Hnf4a, Tfap2c [PAZAR, DoRothEA confidence D]; A6JNM5 [IntAct, DoRothEA confidence D]; Jund [ENCODE-proximal]